# Gtf2a2
Organism: Rattus norvegicus (translated from human by orthology)
Identifier: O08950
Protein name: Transcription initiation factor IIA subunit 2

Regulation collected from pathway and interaction resources:
1. Rbpj activates Gtf2a2 [SIGNOR; PMID 9620850]
2. Signalling regulators without a cited paper, each activates Gtf2a2: Kmt2a [Wang]
3. Binding partners, no direction known: A6IR94 [HPRD, Wang; PMID 11509574]; A6JHP4 [HINT, Wang; PMID 33795473]; Gtf2a1 [HINT, HPRD, HuRI, IntAct, SPIKE, Wang; PMID 12972251, 27007846, 27193682, 30442764, 31110295, 33707221, 33795473, 33902107, 33961781, 36201575, 36424526, 37148879, 38127763, 38604172, 7724559, 8626665, 7958900, 25416956, 31515488, 32296183]; Gtf2e2 [HINT, Wang; PMID 33795473, 33958484]; Hsf1 [HPRD, SPIKE; PMID 11005381, 16189514]; Taf4 [HINT, HPRD, Wang; PMID 11564872, 30442764, 33795473, 33958484, 36201575, 38127763]; Taf9 [HINT, Wang; PMID 33795473]; Tbpl1 [HINT, HPRD, IntAct, SPIKE; PMID 10570139, 17353931, 33961781, 16189514]